A KEGG organism pathway
Organism: Girardinichthys multiradiatus (darkedged splitfin) (Eukaryotes > Animals > Fishes > other Teleostei)
The steps and any description are KEGG's general ones. This genome's genes are matched to them by orthology.

Interactions and regulation (reference wiring, genes placed by orthology)
* Key: -> activation, -| inhibition, => induced expression, =| repressed expression, --- binding, -+- dissociation, ..> indirect effect, -/- lost interaction, ... state change.
* The complex of 124856701 [ATRIP] + atr phosphorylates fancm, 124855757 [FANCA], fancg and fanci
* fancm --- faap24; cenps/124862595 [STRA13]/124864152 [STRA13]
* faap24 --- telo2
* telo2 -> atr
* atr phosphorylates 124875033 [BRCA1]
* the complex of usp1 + wdr48b -| fancl
* The complex of fancm + fancg + fancl + faap100 + 124855757 [FANCA] + fancb + ube2t + cenps/124862595 [STRA13]/124864152 [STRA13] + fancc + faap24 + hes4/hes1/124870353 [HES1] + fance + fancf ubiquitinates fanci and fancd2
* fancd2 -> brca2; fan1
* brca2 -> rad51
* fan1 -> the complex of mlh1 + pms2
* the complex of blm + rmi1 + rmi2/124864164 [RMI2] + top3b/124864236 [TOP3] --- fancm; rpa1 group (rpa1, rpa2, rpa3, 124876730 [RFA1], 124879613 [RFA2])
* brip1 --- the complex of palb2 + brca2
* brip1 -> the complex of mlh1 + pms2
* the complex of palb2 + brca2 -> rad51c

Genes
* rev3l (124882364): DNA polymerase zeta catalytic subunit isoform X1 [K02350; EC 2.7.7.7]
* 124864236: LOW QUALITY PROTEIN: DNA topoisomerase 3-alpha-like [K03165; EC 5.6.2.1]
* top3b (124878560): DNA topoisomerase 3-beta-1 isoform X1 [K03165; EC 5.6.2.1]
* polh (124858701): DNA polymerase eta [K03509; EC 2.7.7.7]
* poli (124877926): DNA polymerase iota isoform X1 [K03510; EC 2.7.7.7]
* polk (124878554): DNA polymerase kappa isoform X1 [K03511; EC 2.7.7.7]
* rev1 (124871441): DNA repair protein REV1 isoform X1 [K03515; EC 2.7.7.-]
* rad51 (124881530): DNA repair protein RAD51 homolog 1 [K04482]
* 124870353: transcription factor HES-1-like [K06054]
* hes4 (124871816): hairy-related 9 isoform X1 [K06054]
* hes1 (124874094): hairy-related 6 [K06054]
* atr (124855207): serine/threonine-protein kinase ATR [K06640; EC 2.7.11.1]
* 124876730: replication protein A 70 kDa DNA-binding subunit-like isoform X1 [K07466]
* rpa1 (124883566): replication protein A 70 kDa DNA-binding subunit [K07466]
* mlh1 (124859669): DNA mismatch repair protein Mlh1 [K08734]
* brca2 (124884417): breast cancer type 2 susceptibility protein [K08775]
* mus81 (124880228): crossover junction endonuclease MUS81 isoform X1 [K08991; EC 3.1.22.-]
* slx4 (124867767): structure-specific endonuclease subunit SLX4 [K10484]
* 124875033: breast cancer type 1 susceptibility protein homolog [K10605; EC 2.3.2.27]
* fancl (124859185): E3 ubiquitin-protein ligase FANCL isoform X1 [K10606; EC 2.3.2.27]
* rpa2 (124865311): replication protein A 32 kDa subunit [K10739]
* 124879613: replication protein A 32 kDa subunit-like isoform X1 [K10739]
* rpa3 (124879954): replication protein A 14 kDa subunit [K10740]
* ercc4 (124874989): DNA repair endonuclease XPF [K10848; EC 3.1.-.-]
* ercc1 (124871469): DNA excision repair protein ERCC-1 isoform X1 [K10849]
* pms2 (124875611): mismatch repair endonuclease PMS2 [K10858]
* rad51c (124876815): DNA repair protein RAD51 homolog 3 [K10870]
* eme1 (124874646): crossover junction endonuclease EME1 [K10882; EC 3.1.22.-]
* 124855757: Fanconi anemia group A protein-like isoform X1 [K10888]
* fancb (124871043): Fanconi anemia group B protein [K10889]
* fancc (124877255): Fanconi anemia group C protein isoform X1 [K10890]
* fancd2 (124856219): Fanconi anemia group D2 protein isoform X1 [K10891]
* fance (124869446): Fanconi anemia group E protein [K10892]
* fancf (124881722): Fanconi anemia group F protein [K10893]
* fancg (124877672): Fanconi anemia group G protein isoform X1 [K10894]
* fanci (124883734): Fanconi anemia group I protein [K10895]
* fancm (124855245): Fanconi anemia group M protein isoform X1 [K10896]
* palb2 (124869092): partner and localizer of BRCA2 isoform X1 [K10897]
* faap24 (124878278): Fanconi anemia core complex-associated protein 24 [K10898]
* blm (124857449): Bloom syndrome protein homolog isoform X1 [K10901; EC 5.6.2.4]
* 124856701: ATR-interacting protein isoform X1 [K10905]
* rmi1 (124877394): recQ-mediated genome instability protein 1 isoform X1 [K10990]
* faap100 (124875494): Fanconi anemia core complex-associated protein 100 [K10993]
* telo2 (124875693): telomere length regulation protein TEL2 homolog [K11137]
* cenps (124857028): centromere protein S [K11511]
* usp1 (124874477): ubiquitin carboxyl-terminal hydrolase 1 [K11832; EC 3.4.19.12]
* ube2t (124865795): ubiquitin-conjugating enzyme E2 T [K13960; EC 2.3.2.23]
* slx1b (124880915): structure-specific endonuclease subunit SLX1 [K15078; EC 3.6.1.-]
* 124862595: centromere protein X-like [K15360]
* 124864152: centromere protein X-like [K15360]
* wdr48b (124869962): WD repeat-containing protein 48 isoform X1 [K15361]
* brip1 (124884754): Fanconi anemia group J protein [K15362; EC 5.6.2.3]
* fan1 (124880733): fanconi-associated nuclease 1 [K15363; EC 3.1.21.-, 3.1.4.1]
* rmi2 (124863340): recQ-mediated genome instability protein 2 [K15365]
* 124864164: recQ-mediated genome instability protein 2-like [K15365]
* 124880916: uncharacterized protein LOC124880916 isoform X1 [K16618; EC 2.7.7.7]

The pathway described above: Fanconi anemia pathway - Girardinichthys multiradiatus (darkedged splitfin)
KEGG pathway gmu03460
Class: Genetic Information Processing > Replication and repair
